Sulfur relay system - Collinsella stercoris
KEGG pathway cstc04122
Organism: Collinsella stercoris (Prokaryotes > Bacteria > Actinomycetota > Collinsella)
Derived from the reference map by orthology, which does not show that the pathway is active here.
Class: Genetic Information Processing > Folding, sorting and degradation

[Interactions and regulation (reference wiring, genes placed by orthology)]
  LK434_03385 [iscS]/LK434_04325 [iscS]/LK434_08180 [iscS] activates thiI.

[Genes]
  LK434_03385: cysteine desulfurase [K04487; EC 2.8.1.7]
  LK434_04325: aminotransferase class V-fold PLP-dependent enzyme [K04487; EC 2.8.1.7]
  LK434_08180: cysteine desulfurase [K04487; EC 2.8.1.7]
  LK434_01240: tRNA-specific 2-thiouridylase [K00566; EC 2.8.1.13]
  LK434_07185: GTP 3',8-cyclase MoaA [K03639; EC 4.1.99.22]
  LK434_01935: MogA/MoaB family molybdenum cofactor biosynthesis protein [K03831; EC 2.7.7.75]
  thiI (LK434_02310): tRNA 4-thiouridine(8) synthase ThiI [K03151; EC 2.8.1.4]
